7,8-dihydroneopterin triphosphate biosynthesis in Gloeobacter kilaueensis JS1

Class: Cofactor biosynthesis. Proteins placed by automatic annotation (unreviewed entries).

Sub-pathway: 7,8-dihydroneopterin triphosphate from GTP
Step 1 of 1: GTP cyclohydrolase I (EC 3.5.4.16). Genes: folE (GKIL_1485, U5QFL7)
  GTP + H2O = 7,8-dihydroneopterin 3'-triphosphate + formate + H(+) [RHEA:17473]
